# Biosynthesis of unsaturated fatty acids - Azospirillum doebereinerae
KEGG pathway adj01040
Organism: Azospirillum doebereinerae (Prokaryotes > Bacteria > Alphaproteobacteria > Azospirillum)
Projected from a reference pathway through KEGG orthologs, so not all of it need apply to this organism.
Class: Metabolism > Lipid metabolism

[Reactions]
- Palmitoyl-CoA => Hexadecanoic acid. Palmitoyl-CoA + H2O <=> CoA + Hexadecanoic acid (R01274, EC 3.1.2.2, 3.1.2.-). Catalysed by acyl-CoA thioesterase I: ACIU1J_11675; acyl-CoA thioesterase: ACIU1J_03600.
